Reactions with no subsystem in Paraburkholderia sediminicola LMG 24238
Subsystem of AGORA2 Paraburkholderia sediminicola LMG 24238, a genome-scale metabolic model of Paraburkholderia sediminicola LMG 24238, version 2.01. It holds 1 reaction.

- 0.0079397 10-Formyltetrahydrofolate + 0.0079397 2-Demethylmenaquinone 8 + 0.0079397 5-Methyltetrahydrofolate + 0.0079397 acyl carrier protein + 0.0018061 Peptidoglycan polymer (n subunits) + 0.0079397 Adenosylcobalamin + 0.26756 L-alanine + 0.0079397 S-Adenosyl-L-methionine + 0.1934 L-arginine + 0.14833 L-asparagine + 0.14833 L-aspartate + 41.2914 ATP + 0.0079397 calcium(2+) + 0.0079397 Chloride + 0.0085871 cardiolipin (tetraoctadecanoyl, n-C18:0) + 0.0085871 cardiolipin (14-methyl-hexadecanoyl, anteiso-C17) + 0.0085871 cardiolipin (15-methyl-hexadecanoyl, iso-C17) + 0.0079397 CoA + 0.0079397 Co2+ + 0.025039 core oligosaccharide lipid A + 0.026124 CTP + 0.0079397 Cu2+ + 0.056954 L-cysteine + 0.0097537 dATP + 0.017116 dCTP + 0.017116 dGTP + DNA replication + 0.02504 dTDP-L-rhamnose + 0.0097537 dTTP + 0.0079397 FAD + 0.0079397 Fe2+ + 0.0079397 Fe3+ + 0.261 L-glutamine + 0.261 L-glutamate + 0.40933 Glycine + 0.0079397 Reduced glutathione + 0.042403 GTP + 41.257 H+ + 0.081948 L-histidine + 0.27043 L-isoleucine + 0.0079397 potassium + 0.02504 KDO(2)-lipid IV(A) with laurate + 0.34746 L-leucine + 0.3237 L-lysine + 0.1135 L-methionine + 0.0079397 magnesium + 0.0079397 Mn2+ + 0.0079397 Menaquinone 8 + 0.0079397 NAD+ + 0.0079397 NADP+ + 0.0085871 phosphatidylethanolamine (dioctadecanoyl, n-C18:0) + 0.0085871 Phosphatidylethanolamine (14-methyl-hexadecanoyl, anteiso-C17) + 0.0085871 Phosphatidylethanolamine (15-methyl-hexadecanoyl, iso-C17) + 0.0085871 Phosphatidylglycerol (dioctadecanoyl, n-C18:0) + 0.0085871 Phosphatidylglycerol (14-methyl-hexadecanoyl, anteiso-C17) + 0.0085871 Phosphatidylglycerol (15-methyl-hexadecanoyl, iso-C17) + 0.17619 L-phenylalanine + 0.0079397 Protoheme + 0.16103 L-proline + Protein biosynthesis + 0.0079397 Putrescine + 0.0079397 Pyridoxal 5-phosphate + 0.0079397 Ubiquinone-8 + 0.0079397 Riboflavin + RNA transcription + 0.21675 L-serine + 0.0079397 Siroheme + 0.0079397 sulfate + 0.0079397 Spermidine + 0.0079397 5,6,7,8-Tetrahydrofolate + 0.0079397 Thiamine diphosphate + 0.18684 L-threonine + 0.054496 L-tryptophan + 0.11104 L-tyrosine + 0.0018061 Undecaprenyl diphosphate + 0.028225 UTP + 0.30772 L-valine + 0.0079397 Zinc -> 0.0072242 Peptidoglycan polymer (n-1 subunits) + 41.257 ADP + 0.0079397 apoprotein + Produced biomass + 0.0079397 Cobinamide + 0.0079397 5,6-Dimethylbenzimidazole + 45.354 H2O + 41.2491 phosphate + 0.18488 Diphosphate in the cytoplasm. bio1, no gene assigned.